# Carbohydrate metabolism > oxidative pentose phosphate pathway > non-oxidative phase > ribulose-phosphate 3-epimerase

Organism: Physcomitrium patens
Source: MapMan bin assignment (MapMan store resource 542)

Genes assigned to this bin (1):
- pp3c18_13640v3.1

Identifier: 3.9.2.2
Parent bin: Carbohydrate metabolism > oxidative pentose phosphate pathway > non-oxidative phase
